Pathway: Cysteine and methionine metabolism - Mycolicibacterium mucogenicum
KEGG pathway mmuc00270
Organism: Mycolicibacterium mucogenicum (Prokaryotes > Bacteria > Actinomycetota > Mycolicibacterium)
Derived from the reference map by orthology, which does not show that the pathway is active here.
Only part of this genome's gene assignments is listed here.
Class: Metabolism > Amino acid metabolism

Cysteine and methionine are sulfur-containing amino acids. Cysteine is synthesized from serine through different pathways in different organism groups. In bacteria and plants, cysteine is converted from serine (via acetylserine) by transfer of hydrogen sulfide. In animals, methionine-derived homocysteine is used as sulfur source and its condensation product with serine (cystathionine) is converted to cysteine. Cysteine is metabolized to pyruvate in multiple routes. Methionine is an essential amino acid, which animals cannot synthesize. In bacteria and plants, methionine is synthesized from aspartate. S-Adenosylmethionine (SAM), synthesized from methionine and ATP, is a methyl group donor in many important transfer reactions including DNA methylation for regulation of gene expression. SAM may also be used to regenerate methionine in the methionine salvage pathway.

## Methionine degradation (module M00035, partly present)
1) L-Methionine => S-Adenosyl-L-methionine. Reaction R00177.
2) S-Adenosyl-L-methionine => S-Adenosyl-L-homocysteine. S-Adenosyl-L-methionine + DNA cytosine <=> S-Adenosyl-L-homocysteine + 5-Methylcytosine in DNA (R04858, EC 2.1.1.37). Catalysed by DNA (cytosine-5)-methyltransferase 1: C1S78_003105, C1S78_007150.
3) S-Adenosyl-L-homocysteine => L-Homocysteine. Reaction R00192.
4) L-Serine + L-Homocysteine => L-Cystathionine. L-Serine + L-Homocysteine <=> L-Cystathionine + H2O (R01290, EC 4.2.1.22). Catalysed by cystathionine beta-synthase: C1S78_005165.

## Further reactions
* 5'-Methylthioadenosine => S-Methyl-5-thio-D-ribose 1-phosphate. 5'-Methylthioadenosine + Orthophosphate <=> Adenine + S-Methyl-5-thio-D-ribose 1-phosphate (R01402, EC 2.4.2.28). Catalysed by purine-nucleoside/S-methyl-5'-thioadenosine phosphorylase / adenosine deaminase: pgeF (C1S78_009865).
* 4-Phospho-L-aspartate => L-Aspartate 4-semialdehyde. L-Aspartate 4-semialdehyde + Orthophosphate + NADP+ <=> 4-Phospho-L-aspartate + NADPH + H+ (R02291, EC 1.2.1.11). Catalysed by aspartate-semialdehyde dehydrogenase: C1S78_026830.
* O-Succinyl-L-homoserine => L-Cystathionine. O-Succinyl-L-homoserine + L-Cysteine <=> L-Cystathionine + Succinate (R03260, EC 2.5.1.48). Catalysed by cystathionine gamma-synthase: C1S78_005210.
* L-Homocysteine => L-Methionine. 5-Methyltetrahydrofolate + L-Homocysteine <=> Tetrahydrofolate + L-Methionine (R00946, EC 2.1.1.13). Catalysed by 5-methyltetrahydrofolate--homocysteine methyltransferase: metH (C1S78_010140).
* L-Homocysteine => L-Methionine. 5-Methyltetrahydropteroyltri-L-glutamate + L-Homocysteine <=> Tetrahydropteroyltri-L-glutamate + L-Methionine (R04405, EC 2.1.1.14). Catalysed by 5-methyltetrahydropteroyltriglutamate--homocysteine methyltransferase: metE (C1S78_025895).
* L-Serine <=> O-Acetyl-L-serine. L-Serine + Acetyl-CoA <=> O-Acetyl-L-serine + CoA (R00586, EC 2.3.1.30). Catalysed by serine O-acetyltransferase: cysE (C1S78_008420).
* O-Acetyl-L-homoserine => L-Homocysteine. O-Acetyl-L-homoserine + Thiosulfate + Thioredoxin + H+ <=> L-Homocysteine + Sulfite + Thioredoxin disulfide + Acetate (R02026). Catalysed by cystathionine gamma-synthase: C1S78_005210.
* O-Acetyl-L-homoserine => L-Cystathionine. O-Acetyl-L-homoserine + L-Cysteine <=> L-Cystathionine + Acetate (R03217, EC 2.5.1.48). Catalysed by cystathionine gamma-synthase: C1S78_005210.
* O-Succinyl-L-homoserine => 2-Oxobutanoate. O-Succinyl-L-homoserine + H2O <=> 2-Oxobutanoate + Succinate + Ammonia (R00999, EC 2.5.1.48). Catalysed by cystathionine gamma-synthase: C1S78_005210.
* 2-Oxobutanoate <=> (S)-2-Aminobutanoate. (S)-2-Aminobutanoate + 2-Oxoglutarate <=> 2-Oxobutanoate + L-Glutamate (R10991, EC 2.6.1.42). Catalysed by branched-chain amino acid aminotransferase: C1S78_009525.
* (S)-2-Aminobutanoate => gamma-L-Glutamyl-L-2-aminobutyrate. ATP + L-Glutamate + (S)-2-Aminobutanoate <=> ADP + Orthophosphate + gamma-L-Glutamyl-L-2-aminobutyrate (R10993, EC 6.3.2.2). Catalysed by glutamate---cysteine ligase: egtA (C1S78_026775).
* O-Succinyl-L-homoserine => L-Homocysteine. O-Succinyl-L-homoserine + Hydrogen sulfide <=> L-Homocysteine + Succinate (R01288, EC 2.5.1.48). Catalysed by cystathionine gamma-synthase: C1S78_005210.
* Mercaptopyruvate => Pyruvate. Mercaptopyruvate + Thioredoxin <=> Hydrogen sulfide + Pyruvate + Thioredoxin disulfide (R03105, EC 2.8.1.2). Catalysed by thiosulfate/3-mercaptopyruvate sulfurtransferase: C1S78_021725.
* L-Serine => Dehydroalanine. L-Serine <=> Dehydroalanine + H2O (R00590, EC 4.3.1.17). Catalysed by L-serine dehydratase: C1S78_022415.
* O-Phospho-L-serine <=> 3-Phosphonooxypyruvate. O-Phospho-L-serine + 2-Oxoglutarate <=> 3-Phosphonooxypyruvate + L-Glutamate (R04173, EC 2.6.1.52). Catalysed by phosphoserine aminotransferase: C1S78_003545.

## Modules complete in this genome
* Cysteine biosynthesis, serine => cysteine (M00021)
